Pectin degradation in Carpinus fangiana

Class: Glycan metabolism. Proteins placed by automatic annotation (unreviewed entries).

Sub-pathway: 2-dehydro-3-deoxy-D-gluconate from pectin
Step 1 of 5: pectinesterase (EC 3.1.1.11). Genes: FH972_025835 (A0A5N6L358), FH972_000264 (A0A5N6QB95), FH972_002828 (A0A5N6QG25), FH972_002932 (A0A5N6QGD8), FH972_002943 (A0A5N6QGZ6), FH972_003167 (A0A5N6QH28), FH972_002931 (A0A5N6QIT1), FH972_002942 (A0A5N6QJ30), FH972_002825 (A0A5N6QJ59), FH972_002930 (A0A5N6QJU0), FH972_003460 (A0A5N6QKF8), FH972_004836 (A0A5N6QMS9), FH972_004851 (A0A5N6QPW3), FH972_005771 (A0A5N6QQ95), FH972_004986 (A0A5N6QQA1), FH972_006264 (A0A5N6QRR4), FH972_005885 (A0A5N6QSH8), FH972_006656 (A0A5N6QSZ0), FH972_005887 (A0A5N6QT13), FH972_005886 (A0A5N6QTW4), FH972_006942 (A0A5N6QU39), FH972_006655 (A0A5N6QVD5), FH972_008195 (A0A5N6QXW9), FH972_007587 (A0A5N6QZ37), FH972_008550 (A0A5N6QZ55), FH972_008197 (A0A5N6R0Q1), FH972_008196 (A0A5N6R1B0), FH972_013612 (A0A5N6R7I6), FH972_012718 (A0A5N6R810), FH972_014919 (A0A5N6RCZ3), FH972_015308 (A0A5N6RDG4), FH972_014988 (A0A5N6RE38), FH972_015426 (A0A5N6RGB3), FH972_016225 (A0A5N6RHA9), FH972_018173 (A0A5N6RLN9), FH972_020214 (A0A5N6RW08), FH972_010433 (A0A660KQB0), FH972_011192 (A0A660KQJ3)
  [(1->4)-alpha-D-galacturonosyl methyl ester](n) + n H2O = [(1->4)-alpha-D-galacturonosyl](n) + n methanol + n H(+) [RHEA:22380]

Not placed at a step:
Other members. Genes: FH972_025308 (A0A5N6L382), FH972_000184 (A0A5N6Q801), FH972_000648 (A0A5N6Q9P3), FH972_001550 (A0A5N6QCF2), FH972_001786 (A0A5N6QCV5), FH972_002540 (A0A5N6QHU9), FH972_003461 (A0A5N6QI06), FH972_005768 (A0A5N6QQM1), FH972_006336 (A0A5N6QRZ4), FH972_006333 (A0A5N6QTT8), FH972_006761 (A0A5N6QVP4), FH972_007308 (A0A5N6QXY0), FH972_007515 (A0A5N6QY23), FH972_009026 (A0A5N6R0N1), FH972_009266 (A0A5N6R1B8), FH972_012172 (A0A5N6R5C6), FH972_014360 (A0A5N6RBD1), FH972_017452 (A0A5N6RJ77), FH972_017646 (A0A5N6RK26), FH972_018985 (A0A5N6RP15), FH972_019272 (A0A5N6RPR6), FH972_009536 (A0A660KM78), FH972_009540 (A0A660KNB4), FH972_009541 (A0A660KRQ8), FH972_011377 (A0A660KT71)
